AGORA2 Enterococcus raffinosus ATCC 49464: Propanoate metabolism
Organism: Enterococcus raffinosus ATCC 49464
4 reactions and 12 genes.

1. S Propane 1 2 diol dehydratase (12PPDSDH), EC 4.2.1.28
   (S)-propane-1,2-diol => Water + Propanal  (cytosol)
   Genes: UAK_RS16460 or UAK_RS16450 or UAK_RS16455

2. 2-Oxobutanoate formate lyase (OBTFL), EC 2.3.1.54
   2-Oxobutanoate + Coenzyme A => Formate + Propanoyl-CoA  (cytosol)
   Genes: UAK_RS06635 or UAK_RS02355 or UAK_RS17990 or UAK_RS04525 or UAK_RS00080 or UAK_RS16615

3. Phosphate acetyltransferase (PTA2), EC 2.3.1.8
   hydrogenphosphate + Propanoyl-CoA => Coenzyme A + Propanoyl phosphate  (cytosol)
   Genes: UAK_RS15860

4. Propionate kinase (PPAKr), EC 2.7.2.1
   ADP + Propanoyl phosphate <=> ATP + Propionate  (cytosol)
   Genes: UAK_RS16385 or UAK_RS16500